Glycolysis/gluconeogenesis in Trabulsiella guamensis ATCC 49490
Subsystem of AGORA2 Trabulsiella guamensis ATCC 49490, a genome-scale metabolic model of Trabulsiella guamensis ATCC 49490, version 2.01. It holds 39 reactions and 50 genes.

reaction | equation | compartment | EC | gene rule | PMID
6-phospho-beta-glucosidase | Water + Salicin 6-phosphate → 2-(Hydroxymethyl)phenol + D-Glucose 6-phosphate | cytosol | 3.2.1.86 | g.244739.CDS.3721 or g.244739.CDS.2070 or g.244739.CDS.128 or g.244739.CDS.750 | -
alpha-D-Glucose 6-phosphate ketol-isomerase | D-Glucose 6-phosphate ⇌ beta-D-glucose 6-phosphate | cytosol | 5.3.1.9 | g.244739.CDS.1601 or g.244739.CDS.2485 | -
beta-D-Glucose 6-phosphate ketol-isomerase | beta-D-glucose 6-phosphate ⇌ D-Fructose 6-phosphate | cytosol | 5.3.1.9 | g.244739.CDS.2485 or g.244739.CDS.1601 | -
Phosphofructokinase | ATP + D-Fructose 6-phosphate → ADP + D-Fructose 1,6-bisphosphate + proton | cytosol | 2.7.1.11 | g.244739.CDS.537 or g.244739.CDS.3613 | -
Fructose-Bisphosphate Aldolase | D-Fructose 1,6-bisphosphate ⇌ Dihydroxyacetone phosphate + Glyceraldehyde 3-phosphate | cytosol | 4.1.2.13 | g.244739.CDS.2513 or g.244739.CDS.3880 | -
Triose-Phosphate Isomerase | Dihydroxyacetone phosphate ⇌ Glyceraldehyde 3-phosphate | cytosol | 5.3.1.1 | g.244739.CDS.3767 | -
Glyceraldehyde-3-Phosphate Dehydrogenase | Glyceraldehyde 3-phosphate + Nicotinamide adenine dinucleotide + hydrogenphosphate ⇌ 3-Phospho-D-glyceroyl phosphate + proton + Nicotinamide adenine dinucleotide - reduced | cytosol | 1.2.1.12, 1.2.1.59 | g.244739.CDS.743 or g.244739.CDS.702 or g.244739.CDS.749 | -
Acylphosphatase | 3-Phospho-D-glyceroyl phosphate + Water → 3-Phospho-D-glycerate + proton + hydrogenphosphate | cytosol | 3.6.1.7 | g.244739.CDS.1831 | -
Phosphoglycerate Kinase | 3-Phospho-D-glycerate + ATP ⇌ 3-Phospho-D-glyceroyl phosphate + ADP | cytosol | 2.7.2.3 | g.244739.CDS.2550 | -
Diphosphoglyceromutase | 3-Phospho-D-glyceroyl phosphate ⇌ 2,3-bisphosphonato-D-glycerate(5-) + proton | cytosol | 5.4.2.4 | g.244739.CDS.4366 | -
D-Glyceraldehyde-3-phosphate:NADP+ oxidoreductase(phosphorylating) | Glyceraldehyde 3-phosphate + Nicotinamide adenine dinucleotide phosphate + hydrogenphosphate ⇌ 3-Phospho-D-glyceroyl phosphate + proton + Nicotinamide adenine dinucleotide phosphate - reduced | cytosol | 1.2.1.13, 1.2.1.59 | g.244739.CDS.859 | -
Phosphoglycerate Mutase | D-Glycerate 2-phosphate ⇌ 3-Phospho-D-glycerate | cytosol | 5.4.2.1, 5.4.2.11, 5.4.2.12 | (g.244739.CDS.3700 or g.244739.CDS.1487) or g.244739.CDS.3757 | -
Fructose-Bisphosphatase | D-Fructose 1,6-bisphosphate + Water → D-Fructose 6-phosphate + hydrogenphosphate | cytosol | 3.1.3.11 | g.244739.CDS.3843 or g.244739.CDS.2057 or g.244739.CDS.4050 | -
Glucose-6-Phosphate Isomerase | D-Glucose 6-phosphate ⇌ D-Fructose 6-phosphate | cytosol | 5.3.1.9 | g.244739.CDS.1601 or g.244739.CDS.2485 | -
phosphoglucomutase | beta D-Glucose 1-phosphate ⇌ beta-D-glucose 6-phosphate | cytosol | 5.4.2.2 | g.244739.CDS.792 or g.244739.CDS.792 | -
Phosphoglucomutase | D-Glucose 1-phosphate ⇌ D-Glucose 6-phosphate | cytosol | 5.4.2.2, 5.4.2.5, 5.4.2.8 | g.244739.CDS.3689 or g.244739.CDS.792 | -
Salicin 6 phosphate glucohydrolase | Water + Salicin 6-phosphate → 2-(Hydroxymethyl)phenol + beta-D-glucose 6-phosphate | cytosol | 3.2.1.86 | g.244739.CDS.1991 or (g.244739.CDS.750 or g.244739.CDS.3721 or g.244739.CDS.2070 or g.244739.CDS.128) or (g.244739.CDS.2070 or g.244739.CDS.128 or g.244739.CDS.3721 or g.244739.CDS.750) | -
Arbutin 6-phosphate glucohydrolase | Arbutin 6-phosphate + Water → D-Glucose 6-phosphate + Hydroquinone | cytosol | 3.2.1.86 | g.244739.CDS.750 or g.244739.CDS.3721 or g.244739.CDS.2070 or g.244739.CDS.128 | -
Arbutin 6-phosphate glucohydrolase | Arbutin 6-phosphate + Water → beta-D-glucose 6-phosphate + Hydroquinone | cytosol | 3.2.1.86 | g.244739.CDS.1991 or (g.244739.CDS.3721 or g.244739.CDS.2070 or g.244739.CDS.128 or g.244739.CDS.750) or (g.244739.CDS.750 or g.244739.CDS.2070 or g.244739.CDS.128 or g.244739.CDS.3721) | -
alcohol dehydrogenase (ethanol) | Ethanol + Nicotinamide adenine dinucleotide ⇌ Acetaldehyde + proton + Nicotinamide adenine dinucleotide - reduced | cytosol | 1.1.1.1, 1.1.1.71 | (g.244739.CDS.620 or g.244739.CDS.4048 or g.244739.CDS.170 or g.244739.CDS.3640) or (g.244739.CDS.4048 or g.244739.CDS.620 or g.244739.CDS.170 or g.244739.CDS.3640) | -
Aldehyde Dehydrogenase (Acetaldehyde, NAD) | Acetaldehyde + Water + Nicotinamide adenine dinucleotide → Acetate + 2 proton + Nicotinamide adenine dinucleotide - reduced | cytosol | 1.2.1.3, 1.2.1.5 | g.244739.CDS.4402 | -
Acetyl Coenzyme A Synthetase | Acetate + ATP + Coenzyme A → Acetyl-CoA + AMP + Diphosphate | cytosol | 6.2.1.1 | g.244739.CDS.2333 | -
pyruvate dehydrogenase (dihydrolipoamide) reversible | S-Acetyldihydrolipoamide + Coenzyme A ⇌ Acetyl-CoA + dihydrolipoamide | cytosol | 2.3.1.12 | g.244739.CDS.1137 | -
pyruvate dehydrogenase (dihydrolipoamide dehydrogenase) | dihydrolipoamide + Nicotinamide adenine dinucleotide → proton + lipoamide + Nicotinamide adenine dinucleotide - reduced | cytosol | 1.8.1.4 | g.244739.CDS.1008 | -
Thiamin diphosphate carboxylase | Acetaldehyde + Thiamine diphosphate ⇌ Hydroxy ethyl Thiamin diphosphate | cytosol | - | g.244739.CDS.2176 or g.244739.CDS.2176 | -
6-phospho-beta-glucosidase | 6-Phospho-beta-D-glucosyl-(1,4)-D-glucose + Water → D-Glucose 6-phosphate + D-glucose | cytosol | 3.2.1.86 | (g.244739.CDS.750 or g.244739.CDS.2070 or g.244739.CDS.128 or g.244739.CDS.3721) or (g.244739.CDS.2070 or g.244739.CDS.128 or g.244739.CDS.3721 or g.244739.CDS.750) | -
aldose 1-epimerase (glucose), reversible | beta D-glucose ⇌ D-glucose | cytosol | 5.1.3.3 | g.244739.CDS.3521 or g.244739.CDS.3933 | -
Hexokinase (D-Glucose:ATP) | ATP + D-glucose → ADP + D-Glucose 6-phosphate + proton | cytosol | 2.7.1.1, 2.7.1.2 | g.244739.CDS.2281 | -
Enolase | D-Glycerate 2-phosphate ⇌ Water + Phosphoenolpyruvate | cytosol | 4.2.1.11 | g.244739.CDS.2377 or g.244739.CDS.2482 | -
Pyruvate Kinase | ADP + proton + Phosphoenolpyruvate → ATP + Pyruvate | cytosol | 2.7.1.40 | g.244739.CDS.584 or g.244739.CDS.560 | -
L-Lactate Dehydrogenase | L-lactate + Nicotinamide adenine dinucleotide ⇌ proton + Nicotinamide adenine dinucleotide - reduced + Pyruvate | cytosol | 1.1.1.27 | g.244739.CDS.3163 or g.244739.CDS.3163 | -
phosphoenolpyruvate synthase | ATP + Water + Pyruvate → AMP + 2 proton + Phosphoenolpyruvate + hydrogenphosphate | cytosol | 2.7.9.2 | g.244739.CDS.372 | -
fructose-1-phosphate kinase | ATP + D-Fructose 1-phosphate → ADP + D-Fructose 1,6-bisphosphate + proton | cytosol | 2.7.1.56 | (unknown gene and g.244739.CDS.1931) or g.244739.CDS.2949 | -
Glucose-1-phosphatase, irreversible | D-Glucose 1-phosphate + Water → D-glucose + hydrogenphosphate | cytosol | - | g.244739.CDS.1600 | -
glucose-1-phosphate adenylyltransferase | ATP + D-Glucose 1-phosphate + proton → ADP alpha-D-glucoside(2-) + Diphosphate | cytosol | 2.7.7.27 | unknown gene and g.244739.CDS.3383 | -
ATPD-glucose 6-phosphotransferase | ATP + beta D-glucose → ADP + beta-D-glucose 6-phosphate + proton | cytosol | 2.7.1.1 | g.244739.CDS.2281 | -
Phosphoenolpyruvate Carboxykinase (GTP) | GTP + Oxaloacetate → Carbon dioxide + GDP + Phosphoenolpyruvate | cytosol | 4.1.1.32 | g.244739.CDS.3575 | -
Phosphofructokinase | ATP + D-Tagatose 6-phosphate → ADP + proton + D-Tagatose 1,6-biphosphate | cytosol | 2.7.1.11 | (g.244739.CDS.1931 and unknown gene) or g.244739.CDS.3613 or g.244739.CDS.2949 | -
D-Glyceraldehyde:NAD+ Oxidoreductase Ec:1.2.1.3 | D-Glyceraldehyde + Water + Nicotinamide adenine dinucleotide ⇌ D-glycerate + 2 proton + Nicotinamide adenine dinucleotide - reduced | cytosol | 1.2.1.3 | g.244739.CDS.4402 | -